Pseudomonas syringae CC440

Carbohydrate-active enzymes of this genome, by CAZy family (locus or protein name [GenBank protein]).
Taxonomy ID: 1357284
Lineage: cellular organisms; Bacteria; Pseudomonadati; Pseudomonadota; Gammaproteobacteria; Pseudomonadales; Pseudomonadaceae; Pseudomonas; Pseudomonas syringae group; Pseudomonas syringae group genomosp. 1; Pseudomonas syringae
Glycoside Hydrolases (GH) in 41 proteins; GlycosylTransferases (GT) in 48 proteins; Polysaccharide Lyases (PL) in 7 proteins; Carbohydrate Esterases (CE) in 2 proteins; Auxiliary Activitys (AA) in 1 proteins; Carbohydrate-Binding Modules (CBM) in 9 proteins

GH1
  N023_13715 [UOF17743.1]
GH3
  N023_16290 (NagZ) [UOF18217.1]
  N023_08995 [UOF22466.1]
  N023_15010 [UOF17981.1]
  N023_19985 (BglX) [UOF18896.1]
  N023_15600 [UOF18086.1]
GH10
  N023_22550 [UOF22580.1]
GH13
  N023_14015 (TreS) [UOF17797.1]
  N023_12770 [UOF22331.1]
  N023_12775 (TreS) [UOF22332.1]
  N023_14810 [UOF17942.1]
GH15
  N023_11820 [UOF22152.1]
  N023_14765 [UOF17933.1]
GH18+CBM12
  N023_23865 [UOF19614.1]
GH19
  N023_22965 [UOF19443.1]
  N023_11285 [UOF22053.1]
GH23
  N023_06445 (MltF) [UOF22448.1]
  N023_10380 [UOF21881.1]
  N023_16355 [UOF18230.1]
  N023_06045 [UOF21078.1]
GH23+CBM50+CBM50+CBM50
  N023_08895 [UOF21603.1]
GH32
  N023_03735 [UOF20645.1]
GH33
  N023_17425 [UOF18433.1]
GH39
  N023_16410 [UOF18241.1]
GH68
  N023_10590 [UOF21921.1]
  N023_03705 [UOF20640.1]
GH73
  N023_17240 (FlgJ) [UOF18397.1]
GH77
  N023_14805 (MalQ) [UOF17941.1]
GH102
  N023_04400 [UOF20768.1]
GH103
  N023_21875 (MltB) [UOF19248.1]
  N023_21845 [UOF19242.1]
GH128
  N023_15000 [UOF17979.1]
GH186
  N023_25510 [UOF19911.1]
  N023_01815 [UOF20295.1]
GHnc
  N023_03845 [UOF20667.1]
  N023_07450 [UOF21333.1]
  N023_08345 (MltG) [UOF21504.1]
  N023_21870 [UOF19247.1]
GT2
  N023_05770 [UOF21024.1]
  N023_17220 [UOF18393.1]
  N023_15990 [UOF18157.1]
  N023_01820 (MdoH) [UOF20296.1]
  N023_05370 (Alg8) [UOF22438.1]
  N023_10840 [UOF21969.1]
  N023_25615 [UOF19931.1]
  N023_04690 [UOF20819.1]
  N023_04635 [UOF20808.1]
  N023_16010 [UOF18161.1]
  N023_02105 [UOF20352.1]
  N023_13665 (ArnC) [UOF17734.1]
  N023_14840 [UOF17948.1]
  N023_04695 [UOF20820.1]
GT2+GT2
  N023_17225 [UOF18394.1]
GT4
  N023_16415 [UOF18242.1]
  N023_16405 [UOF18240.1]
  N023_16025 [UOF18164.1]
  N023_04600 [UOF20801.1]
  N023_05100 [UOF20897.1]
  N023_16420 [UOF18243.1]
  N023_02555 [UOF20437.1]
  N023_16015 [UOF18162.1]
  N023_04725 [UOF20825.1]
  N023_13725 [UOF17745.1]
  N023_02590 [UOF20444.1]
  N023_16020 [UOF18163.1]
GT4+GT4
  N023_04630 [UOF20807.1]
GT5
  N023_14795 (GlgA) [UOF17939.1]
GT9
  N023_02550 (WaaC) [UOF20436.1]
  N023_02545 (WaaF) [UOF20435.1]
GT19
  N023_06875 (LpxB) [UOF21233.1]
GT28
  N023_20570 (MurG) [UOF19012.1]
GT30
  N023_02655 (WaaA) [UOF20457.1]
GT35
  N023_01800 [UOF20292.1]
GT51
  N023_04185 (MrcB) [UOF20733.1]
  N023_23710 (MtgA) [UOF19584.1]
  N023_21995 (PbpC) [UOF19269.1]
  N023_01940 [UOF20319.1]
GT73
  N023_12805 [UOF22338.1]
GT83
  N023_13680 (ArnT) [UOF17737.1]
GT104
  N023_18090 (EarP) [UOF18552.1]
GT119
  N023_20575 (FtsW) [UOF22556.1]
  N023_21880 (RodA) [UOF22570.1]
GTnc
  N023_17355 [UOF18419.1]
  N023_05195 [UOF20916.1]
  N023_12535 [UOF22286.1]
  N023_02605 [UOF20447.1]
PL1
  N023_19125 [UOF18738.1]
  N023_19950 [UOF18891.1]
PL3
  N023_06020 [UOF21073.1]
PL5
  N023_05340 [UOF20943.1]
PL7
  N023_02485 [UOF20424.1]
  N023_16750 [UOF18303.1]
PL9
  N023_04260 [UOF22429.1]
CE4
  N023_09155 (PuuE) [UOF21649.1]
CE11
  N023_20540 (LpxC) [UOF19006.1]
AA10
  N023_14210 [UOF17829.1]
CBM48+GH13
  N023_12780 (GlgB) [UOF22333.1]
  N023_14800 (TreZ) [UOF17940.1]
  N023_14820 (GlgX) [UOF17944.1]
CBM50
  N023_24760 (LysM) [UOF19777.1]
  N023_00090 [UOF19971.1]
  N023_02800 [UOF20483.1]
  N023_06960 [UOF21249.1]